Vitamin B6 metabolism in Leishmania mexicana (strain MHOM/GT/2001/U1103)
Subsystem of Path2Models BMID000000142784, a genome-scale metabolic model of Leishmania mexicana (strain MHOM/GT/2001/U1103). It holds 7 reactions and 2 genes.
The model assigns no subsystems; reactions are grouped by the KEGG pathway of their KEGG reaction, so a group may be only a fragment of its pathway. Arrows are two-way because the pipeline did not curate directions.

- H(+) + pyridoxamine 5'-phosphate(1-) + ADP ⇌ ATP + pyridoxaminium(1+) in the intracellular. ATP:pyridoxal 5'-phosphotransferase (EC 2.7.1.35), encoded by LMXM_29_1250.
- H2O + pyridoxamine 5'-phosphate(1-) ⇌ pyridoxaminium(1+) + phosphate in the intracellular. pyridoxamine-5'-phosphate phosphohydrolase (EC 3.1.3.74), encoded by LMXM_29_1250.
- H(+) + pyridoxine 5'-phosphate(2-) + ADP ⇌ ATP + pyridoxine in the intracellular. ATP:pyridoxine 5'-phosphotransferase (EC 2.7.1.-, 2.7.1.35), encoded by LMXM_29_1250.
- H2O + pyridoxine 5'-phosphate(2-) ⇌ pyridoxine + phosphate in the intracellular. pyridoxine-5'-phosphate phosphohydrolase (EC 3.1.3.74), encoded by LMXM_29_1250.
- H2O + 4-(phosphonooxy)-L-threonine ⇌ 4-hydroxy-L-threonine + phosphate in the intracellular. O-Phospho-4-hydroxy-L-threonine phospho-lyase (adding water) (EC 4.2.3.1), encoded by LMXM_14_0350.
- H(+) + pyridoxal 5'-phosphate + ADP ⇌ ATP + pyridoxal in the intracellular. ATP:pyridoxal 5'-phosphotransferase (EC 2.7.1.35), encoded by LMXM_29_1250.
- pyridoxal + phosphate ⇌ pyridoxal 5'-phosphate + H2O in the intracellular. pyridoxal-5'-phosphate phosphohydrolase (EC 3.1.3.74), encoded by LMXM_29_1250.